(R)-pantothenate biosynthesis in Mangrovibacter phragmitis

Class: Cofactor biosynthesis. Proteins placed by automatic annotation (unreviewed entries).

Sub-pathway: (R)-pantoate from 3-methyl-2-oxobutanoate
Step 1 of 2: 3-methyl-2-oxobutanoate hydroxymethyltransferase (EC 2.1.2.11). Genes: panB (A9B99_10320, A0A1B7L2U0)
  (6R)-5,10-methylene-5,6,7,8-tetrahydrofolate + 3-methyl-2-oxobutanoate + H2O = 2-dehydropantoate + (6S)-5,6,7,8-tetrahydrofolate [RHEA:11824]
Step 2 of 2: 2-dehydropantoate 2-reductase (EC 1.1.1.169). Genes: A9B99_11120 (A0A1B7L0S6), A9B99_20115 (A0A1B7L5V3), A9B99_03050 (A0A1B7LA77)
  (R)-pantoate + NADP(+) = 2-dehydropantoate + NADPH + H(+) [RHEA:16233]

Sub-pathway: beta-alanine from L-aspartate
Step 1 of 1: aspartate 1-decarboxylase (EC 4.1.1.11). Genes: panD (A9B99_10310, A0A1B7L2Z9)
  L-aspartate + H(+) = beta-alanine + CO2 [RHEA:19497]

Sub-pathway: (R)-pantothenate from (R)-pantoate and beta-alanine
Step 1 of 1: pantoate--beta-alanine ligase (AMP-forming) (EC 6.3.2.1). Genes: panC (A9B99_10315, A0A1B7L352)
  (R)-pantoate + beta-alanine + ATP = (R)-pantothenate + AMP + diphosphate + H(+) [RHEA:10912]
